Organism: Trichinella murrelli. Proteins placed by automatic annotation (unreviewed entries).

Sub-pathway: deamido-NAD(+) from nicotinate D-ribonucleotide
Step 1 of 1: nicotinate-nucleotide adenylyltransferase (EC 2.7.7.18). Genes: NMNAT1 (T05_13886, A0A0V0UIB8)
  nicotinate beta-D-ribonucleotide + ATP + H(+) = deamido-NAD(+) + diphosphate [RHEA:22860]

Sub-pathway: nicotinamide D-ribonucleotide from 5-phospho-alpha-D-ribose 1-diphosphate and nicotinamide
Step 1 of 1: nicotinamide phosphoribosyltransferase (EC 2.4.2.12). Genes: Nampt (T05_8061, A0A0V0TVS7)
  beta-nicotinamide D-ribonucleotide + diphosphate = 5-phospho-alpha-D-ribose 1-diphosphate + nicotinamide + H(+) [RHEA:16149]

Sub-pathway: quinolinate from L-kynurenine
Step 2 of 3: kynureninase (EC 3.7.1.3). Genes: Kynu (T05_3147, A0A0V0UEQ8)
  3-hydroxy-L-kynurenine + H2O = 3-hydroxyanthranilate + L-alanine + H(+) [RHEA:25143]
  L-kynurenine + H2O = anthranilate + L-alanine + H(+) [RHEA:16813]

Pathway: NAD(+) biosynthesis (cofactor biosynthesis) in Trichinella murrelli.
